Methylglyoxal Metabolism in Gordonia rhizosphera NBRC 16068
Subsystem of EMBL GEMs Gordonia rhizosphera NBRC 16068, a genome-scale metabolic model of Gordonia rhizosphera NBRC 16068. It holds 4 reactions and 6 genes.
The model file names no subsystems; reactions are grouped by the subsystem or pathway that their identifiers have in BiGG, VMH, KEGG or MetaCyc, so a group may be only a fragment of its pathway.

- Dihydroxyacetone phosphate => Methylglyoxal + Phosphate in the cytosol. Methylglyoxal synthase (EC 4.2.3.3), encoded by WP_006337475.1 (can also be spontaneous).
- H+ + Methylglyoxal + NADPH => Acetol + NADP+ in the cytosol. Aldose reductase (methylglyoxal) (EC 1.1.1.-), encoded by WP_006337580.1 or WP_040532488.1.
- Reduced glutathione + Methylglyoxal => (R)-S-Lactoylglutathione in the cytosol. Lactoylglutathione lyase (EC 4.4.1.5), encoded by WP_006334503.1.
- H2O + (R)-S-Lactoylglutathione => Reduced glutathione + H+ + D-Lactate in the cytosol. Hydroxyacylglutathione hydrolase (EC 3.1.2.6), encoded by WP_006330146.1 or WP_006339428.1.